L-proline biosynthesis in Bacteroides stercoris

Class: Amino-acid biosynthesis. Proteins placed by automatic annotation (unreviewed entries).

Sub-pathway: L-glutamate 5-semialdehyde from L-glutamate
Step 1 of 2: glutamate 5-kinase (EC 2.7.2.11). Genes: proB (AA415_01272, A0A125MG58)
  L-glutamate + ATP = L-glutamyl 5-phosphate + ADP [RHEA:14877]
Step 2 of 2: glutamate-5-semialdehyde dehydrogenase (EC 1.2.1.41). Genes: proA (AA415_01273, A0A108TA63)
  L-glutamate 5-semialdehyde + phosphate + NADP(+) = L-glutamyl 5-phosphate + NADPH + H(+) [RHEA:19541]

Sub-pathway: L-proline from L-glutamate 5-semialdehyde
Step 1 of 1: pyrroline-5-carboxylate reductase (EC 1.5.1.2). Genes: proC (AA415_01249, A0A108TA81)
  L-proline + NAD(+) = (S)-1-pyrroline-5-carboxylate + NADH + 2 H(+) [RHEA:14105]
  L-proline + NADP(+) = (S)-1-pyrroline-5-carboxylate + NADPH + 2 H(+) [RHEA:14109]
